Glycine cleavage in Acidisarcina polymorpha SBC82

Genome GCF_003330725.1 (Acidobacteriota); 5 of 5 orthologous groups present.

- GcvP1, Glycine cleavage system protein P (pyridoxal-binding), N-terminal domain (COG0403; EC 1.4.4.2): ACPOL_RS19925 (WP_114208603.1, 452 aa)
- GcvP2, Glycine cleavage system protein P (pyridoxal-binding), C-terminal domain (COG1003; EC 1.4.4.2): ACPOL_RS19920 (WP_114208602.1, 520 aa)
- GcvT, Glycine cleavage system protein T (aminomethyltransferase) (COG0404; EC 2.1.2.10): ACPOL_RS00345 (WP_114205292.1, 370 aa), ACPOL_RS19935 (WP_114208605.1, 380 aa)
- GcvH, Glycine cleavage system protein H (lipoate-binding) (COG0509): ACPOL_RS19930 (WP_114208604.1, 129 aa)
- Lpd, Dihydrolipoyl dehydrogenase (COG1249; EC 1.8.1.4): ACPOL_RS01345 (WP_114205464.1, 463 aa), ACPOL_RS09060 (WP_114206762.1, 464 aa), ACPOL_RS14735 (WP_114207722.1, 483 aa), ACPOL_RS19480 (WP_114208528.1, 472 aa), ACPOL_RS25875 (WP_114209609.1, 463 aa), ACPOL_RS27585 (WP_114209898.1, 469 aa), ACPOL_RS30030 (WP_236657124.1, 468 aa), ACPOL_RS31860 (WP_114211389.1, 467 aa)
